Redox homeostasis > thiol-based redox regulation > methionine sulfoxide reductase activities
Elaeis guineensis, MapMan bin assignment (PLAZA 5.0)

Identifier: 10.4.4
Parent bin: Redox homeostasis > thiol-based redox regulation
Child terms with annotated genes: Redox homeostasis > thiol-based redox regulation > methionine sulfoxide reductase activities > methionine S-enantiomer sulfoxide reductase (MsrA) (5); Redox homeostasis > thiol-based redox regulation > methionine sulfoxide reductase activities > methionine R-enantiomer sulfoxide reductase (MsrB) (4)

Redox homeostasis > thiol-based redox regulation > methionine sulfoxide reductase activities > methionine S-enantiomer sulfoxide reductase (MsrA) (5):
p5.00_sc00002_p0162, p5.00_sc00023_p0159, p5.00_sc00024_p0072, p5.00_sc00117_p0014, p5.00_sc00169_p0020

Redox homeostasis > thiol-based redox regulation > methionine sulfoxide reductase activities > methionine R-enantiomer sulfoxide reductase (MsrB) (4):
p5.00_sc00001_p0575 p5.00_sc00040_p0052 p5.00_sc00040_p0057 p5.00_sc00390_p0001
